A KEGG organism pathway
Organism: Echinops telfairi (small Madagascar hedgehog) (Eukaryotes > Animals > Mammals > other Eutheria)
Derived from the reference map by orthology, which does not show that the pathway is active here.

## Interactions and regulation (reference wiring, genes placed by orthology)
HSPB1 indirectly inhibits NFKB1/RELA.
GNA11 group (GNA11, GNA14, GNA15, 101637893 [GNAQ]) indirectly activates PLCB1 group (PLCB1, PLCB3, PLCB4, 101650582 [PLCB]).
PLCB1 group activates PRKCA/PRKCB/PRKCG via Diacylglycerol.
101650626 [GNAS]/101654894 [GNAS] indirectly activates ADCY1.
IL1B activates IL1R1/IL1R2.
IL1R1/IL1R2 indirectly activates NFKB1/RELA.
The complex of 101652025 [CD14]/101652337 [CD14] + TLR2/TLR4 indirectly activates NFKB1/RELA.
ITGB2/ITGAM activates PIK3R1 group (PIK3R1, PIK3R2, PIK3CD, PIK3CA, PIK3CB, 101657368 [PIK3R1_2_3]).
PIK3R1 group indirectly activates Hydrogen peroxide.
101638759 [PRDX1] group (101638759 [PRDX1], 101644317 [PRDX1], 101650142 [PRDX1], 101655995 [PRDX1], 101656304 [PRDX1]) inhibits Hydrogen peroxide.
SERPINB13 group (SERPINB13, SERPINB10, 101638461 [SERPINB], 101661594 [SERPINB], 101662097 [SERPINB]) inhibits 101647487 [CTSG].

## Genes
PIK3CD (101640675): phosphatidylinositol 4,5-bisphosphate 3-kinase catalytic subunit delta isoform [K00922; EC 2.7.1.153]
PIK3CA (101641853): phosphatidylinositol 4,5-bisphosphate 3-kinase catalytic subunit alpha isoform [K00922; EC 2.7.1.153]
PIK3CB (101654217): phosphatidylinositol 4,5-bisphosphate 3-kinase catalytic subunit beta isoform [K00922; EC 2.7.1.153]
101647487: cathepsin G [K01319; EC 3.4.21.20]
ARG2 (101640125): arginase-2, mitochondrial [K01476; EC 3.5.3.1]
ARG1 (101658013): arginase-1 [K01476; EC 3.5.3.1]
CASP3 (101643856): caspase-3 isoform X1 [K02187; EC 3.4.22.56]
NFKB1 (101662652): nuclear factor NF-kappa-B p105 subunit isoform X1 [K02580]
PIK3R1 (101655654): phosphatidylinositol 3-kinase regulatory subunit alpha isoform X1 [K02649]
101657368: phosphoinositide-3-kinase regulatory subunit alpha/beta/delta [K02649]
PIK3R2 (101659995): phosphatidylinositol 3-kinase regulatory subunit beta [K02649]
PRKCA (101638289): protein kinase C alpha type [K02677; EC 2.7.11.13]
TNF (101654642): tumor necrosis factor [K03156]
C8A (101647811): complement component C8 alpha chain [K03997]
C8B (101659081): complement component C8 beta chain [K03998]
C8G (101643242): complement component C8 gamma chain [K03999]
C9 (101656856): complement component C9 [K04000]
PRKACA (101645802): cAMP-dependent protein kinase catalytic subunit alpha isoform X2 [K04345; EC 2.7.11.11]
PRKACB (101649991): cAMP-dependent protein kinase catalytic subunit beta isoform X1 [K04345; EC 2.7.11.11]
IL1R1 (101660872): interleukin-1 receptor type 1 isoform X1 [K04386]
IL1R2 (101661183): interleukin-1 receptor type 2 [K04387]
101652025: monocyte differentiation antigen CD14-like [K04391]
101652337: monocyte differentiation antigen CD14-like [K04391]
HSPB1 (101655758): heat shock protein beta-1 [K04455]
IL1B (101639333): interleukin-1 beta [K04519]
101650626: neuroendocrine secretory protein 55 [K04632]
101654894: guanine nucleotide-binding protein G(s) subunit alpha [K04632]
101637893: guanine nucleotide-binding protein G(q) subunit alpha [K04634]
GNA11 (101648105): guanine nucleotide-binding protein subunit alpha-11 [K04635]
GNA14 (101664176): guanine nucleotide-binding protein subunit alpha-14 [K04636]
GNA15 (101660937): guanine nucleotide-binding protein subunit alpha-15 [K04637]
IFNG (101644328): interferon gamma [K04687]
RELA (101663870): transcription factor p65 [K04735]
IL6 (101644240): interleukin-6 [K05405]
123522712: interleukin 6 [K05405]
IL12A (101641618): interleukin-12 subunit alpha [K05406]
IL12B (101650484): interleukin-12 subunit beta [K05425]
IL10 (101650414): interleukin-10 [K05443]
101647727: C-X-C motif chemokine 1/2/3 [K05505]
101648039: C-X-C motif chemokine 1/2/3 [K05505]
LAMC1 (101650046): laminin subunit gamma-1 [K05635]
LAMB1 (101659204): laminin subunit beta-1 [K05636]
LAMA1 (101644673): laminin subunit alpha-1 [K05637]
LAMA2 (101656678): laminin subunit alpha-2 isoform X1 [K05637]
ACTN1 (101641688): alpha-actinin-1 [K05699]
ACTN4 (101649676): alpha-actinin-4 isoform X5 [K05699]
VCL (101645821): vinculin isoform X2 [K05700]
FN1 (101653760): fibronectin [K05717]
PTK2 (101647889): focal adhesion kinase 1 isoform X12 [K05725; EC 2.7.10.2]
PLCB1 (101647679): 1-phosphatidylinositol 4,5-bisphosphate phosphodiesterase beta-1 [K05858; EC 3.1.4.11]
101650582: 1-phosphatidylinositol 4,5-bisphosphate phosphodiesterase beta-2 [K05858; EC 3.1.4.11]
PLCB3 (101651304): 1-phosphatidylinositol 4,5-bisphosphate phosphodiesterase beta-3 isoform X1 [K05858; EC 3.1.4.11]
PLCB4 (101656854): 1-phosphatidylinositol 4,5-bisphosphate phosphodiesterase beta-4 isoform X3 [K05858; EC 3.1.4.11]
COL1A1 (101647433): collagen alpha-1(I) chain isoform X1 [K06236]
COL1A2 (101647520): collagen alpha-2(I) chain [K06236]
COL4A1 (101640794): collagen alpha-1(IV) chain [K06237]
COL4A2 (101641415): collagen alpha-2(IV) chain [K06237]
COL4A4 (101643909): collagen alpha-4(IV) chain [K06237]
COL4A3 (101644236): collagen alpha-3(IV) chain [K06237]
COL4A6 (101652633): collagen alpha-6(IV) chain isoform X1 [K06237]
COL4A5 (101653376): collagen alpha-5(IV) chain isoform X3 [K06237]
LAMA5 (101646645): laminin subunit alpha-5 [K06240]
LAMA3 (101656584): LOW QUALITY PROTEIN: laminin subunit alpha-3 [K06240]
LAMA4 (101638457): laminin subunit alpha-4 [K06241]
101657059: laminin subunit beta-2-like [K06243]
LAMB2 (101661367): laminin subunit beta-2 [K06243]
LAMB3 (101651331): laminin subunit beta-3 [K06244]
LAMC2 (101649731): laminin subunit gamma-2 [K06246]
LAMC3 (101658928): laminin subunit gamma-3 [K06247]
CD1D (101650608): antigen-presenting glycoprotein CD1d isoform X1 [K06448]
101651530: T-cell surface glycoprotein CD1b-like [K06448]
101651839: T-cell surface glycoprotein CD1a [K06448]
101652144: T-cell surface glycoprotein CD1b-like [K06448]
CD1E (101652780): T-cell surface glycoprotein CD1e, membrane-associated [K06448]
101653615: T-cell surface glycoprotein CD1c isoform X2 [K06448]
ITGAM (101657619): integrin alpha-M [K06461]
ITGB2 (101642606): integrin beta-2 [K06464]
RAB5A (101652509): ras-related protein Rab-5A [K07887]
101652923: ras-related protein Rab-5A-like [K07887]
RAB5B (101643370): ras-related protein Rab-5B [K07888]
RAB5C (101655554): ras-related protein Rab-5C [K07889]
RAB7A (101648456): ras-related protein Rab-7a [K07897; EC 3.6.5.2]
RAB7B (101648542): Ras-related protein Rab-7B [K07898]
ADCY1 (101661014): adenylate cyclase type 1 [K08041; EC 4.6.1.1]
CXCL8 (101664548): interleukin-8 [K10030]
TLR2 (101643417): toll-like receptor 2 isoform X1 [K10159]
TLR4 (101660600): toll-like receptor 4 [K10160]
MUC2 (101650830): mucin-2 [K10955]
NOS2 (101657111): nitric oxide synthase, inducible [K13241; EC 1.14.13.39]
101638759: peroxiredoxin-1-like [K13279; EC 1.11.1.24]
101644317: peroxiredoxin-1-like [K13279; EC 1.11.1.24]
101650142: peroxiredoxin-1 [K13279; EC 1.11.1.24]
101655995: peroxiredoxin-1-like [K13279; EC 1.11.1.24]
101656304: peroxiredoxin-1-like [K13279; EC 1.11.1.24]
TGFB1 (101650988): transforming growth factor beta-1 proprotein [K13375]
TGFB2 (101639819): transforming growth factor beta-2 proprotein isoform X2 [K13376]
TGFB3 (101642513): transforming growth factor beta-3 proprotein [K13377]
101638461: serpin B [K13963]
SERPINB13 (101660671): serpin B [K13963]
101661594: serpin B [K13963]
101662097: serpin B [K13963]
SERPINB10 (101662234): serpin B [K13963]
PRKCB (101657103): protein kinase C beta type [K19662; EC 2.7.11.13]
PRKCG (101651846): protein kinase C gamma type [K19663; EC 2.7.11.13]
COL3A1 (101645714): collagen alpha-1(III) chain isoform X1 [K19720]

This pathway is Amoebiasis - Echinops telfairi (small Madagascar hedgehog).
KEGG pathway etf05146
Class: Human Diseases > Infectious disease: parasitic
